Fructose and mannose metabolism in Ureaplasma parvum serovar 14 str ATCC 33697
Subsystem of AGORA2 Ureaplasma parvum serovar 14 str ATCC 33697, a genome-scale metabolic model of Ureaplasma parvum serovar 14 str ATCC 33697, version 2.01. It holds 5 reactions and 3 genes.

- D-Fructose 1-phosphate ⇌ Dihydroxyacetone phosphate + D-Glyceraldehyde in the cytosol. D-Fructose 1-Phosphate D-Glyceraldehyde-3-Phosphate-Lyase (EC 4.1.2.13), encoded by UPA14_RS01235. Rhea 30854; KEGG R02568; MetaNetX MNXR99460.
- D-Fructose 6-phosphate + ITP(3-) ⇌ D-Fructose 1,6-bisphosphate + H+ + IDP(3-) in the cytosol. ITP:D-fructose-6-phosphate 1-phosphotransferase, encoded by UPA14_RS01700.
- D-Mannose 1-phosphate ⇌ D-Mannose 6-phosphate in the cytosol. Phosphomannomutase (EC 5.4.2.8), encoded by WP_006688982.1. Rhea 11143; KEGG R01818; MetaNetX MNXR101729.
- D-Fructose 6-phosphate + UTP → D-Fructose 1,6-bisphosphate + H+ + UDP in the cytosol. UTP:D-Fructose-6-Phosphate 1-Phosphotransferase, encoded by UPA14_RS01700. MetaNetX MNXR105312.
- D-Tagatose 6-phosphate + UTP ⇌ H+ + D-Tagatose 1,6-biphosphate + UDP in the cytosol. UTP:D-Tagatose 6-phosphate 1-phosphotransferase, encoded by UPA14_RS01700.

Genes: UPA14_RS01235, UPA14_RS01700, WP_006688982.1